MapMan bin: Chromatin organisation > post-translational histone modification > histone arginine methylation > TDRD3-TOP3B methyl-arginine reader complex
Species: Solanum lycopersicum
Database: MapMan bin assignment (PLAZA 5.0)
Identifier: 12.3.4.3
Parent bin: Chromatin organisation > post-translational histone modification > histone arginine methylation
Child terms with annotated genes: Chromatin organisation > post-translational histone modification > histone arginine methylation > TDRD3-TOP3B methyl-arginine reader complex > reader component TDRD3 (1); Chromatin organisation > post-translational histone modification > histone arginine methylation > TDRD3-TOP3B methyl-arginine reader complex > topoisomerase component TOP3b (1)

Chromatin organisation > post-translational histone modification > histone arginine methylation > TDRD3-TOP3B methyl-arginine reader complex > reader component TDRD3 (1):
Solyc12g006710.3

Chromatin organisation > post-translational histone modification > histone arginine methylation > TDRD3-TOP3B methyl-arginine reader complex > topoisomerase component TOP3b (1):
- LOC101268032 (DNA topoisomerase 3-beta)
